A KEGG organism pathway
Organism: Nocardia farcinica IFM 10152 (Prokaryotes > Bacteria > Actinomycetota > Nocardia)
The steps and any description are KEGG's general ones. This genome's genes are matched to them by orthology.

Reactions
* 2-Hydroxy-5-methyl-1-naphthoate => 2,7-Dihydroxy-5-methyl-1-naphthoate. 2-Hydroxy-5-methyl-1-naphthoate + 2 Reduced ferredoxin + 2 H+ + Oxygen <=> 2,7-Dihydroxy-5-methyl-1-naphthoate + 2 Oxidized ferredoxin + H2O (R10796, EC 1.14.15.31). Catalysed by 2-hydroxy-5-methyl-1-naphthoate 7-hydroxylase: NFA_22930, NFA_45180, NFA_53110.

Other genes on the map
* NFA_27410: putative epoxide hydrolase [K21159]

Name of this pathway: Biosynthesis of enediyne antibiotics - Nocardia farcinica IFM 10152
KEGG pathway nfa01059
Class: Metabolism > Metabolism of terpenoids and polyketides
